Tetrahydrobiopterin biosynthesis in Hippocampus comes

Class: Cofactor biosynthesis. Proteins placed by automatic annotation (unreviewed entries).

Other members. Genes: ENSHCOG00000002193.1 (A0A3Q2XCM5), ENSHCOG00000021082.1 (A0A3Q2ZPF8)
